Pathway: Biosynthesis of enediyne antibiotics - Herpetosiphon aurantiacus
KEGG pathway hau01059
Organism: Herpetosiphon aurantiacus (Prokaryotes > Bacteria > Chloroflexota > Herpetosiphon)
The steps and any description are KEGG's general ones. This genome's genes are matched to them by orthology.
Class: Metabolism > Metabolism of terpenoids and polyketides

Enediyne natural products are potent antitumor antibiotics produced by a variety of Actinomycetes. Enediyne has a unique structure consisting of three building blocks: aromatic, sugar and enediyne core. The enediyne core contains two acetylenic groups conjugated to a double bond in a 9- or 10-membered ring, and it is synthesized by an iterative type I polyketide synthase and other tailoring proteins. The 10-membered enediyne such as calicheamicin also contains an allylic trisulfide group, which acts as a trigger for diradical formation. This diagram shows the biosynthesis of C-1027, maduropeptin, neocarzinostatin, kedarcidin and calicheamicin. Some aromatic moieties are synthesized via iterative type I polyketide synthases, and others are derived from chorismate and aromatic amino acids such as tyrosine and azatyrosine. Finally, the aromatic and sugar building blocks are attached to the enediyne core by acyltransferases, condensation enzymes and glucosyltransferases.

Reactions
- Malonyl-CoA => 3-Hydroxyhexadeca-4,6,8,10,12,14-hexaenoyl-[acp]. 8 Malonyl-CoA + 7 NADPH + 7 H+ + Acyl-carrier protein <=> 3-Hydroxyhexadeca-4,6,8,10,12,14-hexaenoyl-[acp] + 8 CoA + 8 CO2 + 6 H2O + 7 NADP+ (R11435). Catalysed by enediyne polyketide synthase: Haur_0866.
- 3-Hydroxyhexadeca-4,6,8,10,12,14-hexaenoyl-[acp] => 1,3,5,7,9,11,13-Pentadecaheptaene. 3-Hydroxyhexadeca-4,6,8,10,12,14-hexaenoyl-[acp] <=> 1,3,5,7,9,11,13-Pentadecaheptaene + CO2 + Acyl-carrier protein (R11436). Catalysed by enediyne core biosynthesis thioesterase: Haur_0865.

Other genes on the map
- Haur_0869: protein of unknown function DUF1702 [K21161]
- Haur_0868: ASPIC/UnbV domain protein [K21162]
- Haur_0870: ASPIC/UnbV domain protein [K21162]
- Haur_0867: conserved hypothetical protein [K21163]
- Haur_0871: conserved hypothetical protein [K21163]

Compounds on the reference map, across all species
L-Tyrosine; Malonyl-CoA; Chorismate; D-Mannose 1-phosphate; 6-Methylsalicylate; C-1027 Chromophore; Aromatized C-1027 chromophore; dTDP-4-dimethylamino-4,6-dideoxy-5-C-methyl-D-allose; 3,4-Dihydro-7-methoxy-2-methylene-3-oxo-2H-1,4-benzoxazine-5-carbonyl-CoA; (S)-3-Chloro-4,5-dihydroxy-beta-phenylalanyl-[pcp]; 3,4-Dihydro-7-methoxy-2-methylene-3-oxo-2H-1,4-benzoxazine-5-carboxylic acid; Calicheamicin gamma(1)I; Neocarzinostatin chromophore; 2-Amino-2-deoxyisochorismate; 3-(1-Carboxyvinyloxy)anthranilate; (S)-3-Chloro-beta-tyrosyl-[pcp]; 2-Hydroxy-7-methoxy-5-methyl-1-naphthoate; 2-Hydroxy-7-methoxy-5-methyl-1-naphthoyl-CoA; 2-Hydroxy-5-methyl-1-naphthoate; 2,7-Dihydroxy-5-methyl-1-naphthoate; Maduropeptin chromophore; Kedarcidin chromophore; 3,4-Dihydro-2-methylene-3-oxo-2H-1,4-benzoxazine-5-carboxylate; 3,4-Dihydro-7-hydroxy-2-methylene-3-oxo-2H-1,4-benzoxazine-5-carboxylate; (S)-beta-Tyrosine; (S)-beta-Tyrosyl-[pcp]; 3-(4-Hydroxyphenyl)-3-oxopropanoyl-[pcp]; 6-Methylsalicylyl-CoA; 3,6-Dimethylsalicylyl-CoA; NDP-D-mannose; NDP-4-oxo-6-deoxy-D-mannose; NDP-2,6-dideoxy-D-glycero-hex-2-enos-4-ulose; NDP-2-amino-4-oxo-2,6-dideoxy-D-galactose; NDP-2-amino-2,6-dideoxy-D-galactose; NDP-2-methylamino-2,6-dideoxy-D-galactose; 3,6,8-Trihydroxy-2-naphthoate; 3,6,7,8-Tetrahydroxy-2-naphthoate; 3-Hydroxy-6,7,8-trimethoxy-2-naphthoate; 3-Hydroxy-7,8-dimethoxy-6-isopropoxy-2-naphthoate; 3-Hydroxy-7,8-dimethoxy-6-isopropoxy-2-naphthoyl-CoA; Azatyrosine; (R)-2-Aza-beta-tyrosine; (R)-2-Aza-beta-tyrosyl-[pcp]; (R)-2-Aza-3-chloro-beta-tyrosyl-[pcp]; Calicheamicinone; Calicheamicin T0; 4-Deoxy-4-thio-alpha-D-digitoxosyl-calicheamicin T0; Calicheamicin PsAg; Calicheamicin alpha1(I); Calicheamicin alpha3(I); Orsellinate-[acp]; 2-Methoxyorsellinate-[acp]; 5-Iodo-2-methoxyorsellinate-[acp]; 3-Hydroxy-5-iodo-2-methoxyorsellinate-[acp]; 5-Iodo-2,3-dimethoxyorsellinate-[acp]; dTDP-4-hydroxyamino-4,6-dideoxy-alpha-D-glucose; dTDP-4-deoxy-4-thio-alpha-D-digitoxose; dTDP-3-O-methyl-beta-L-rhamnose; dTDP-4-ethylamino-3-O-methyl-2,4-dideoxy-L-threo-pentopyranose; 3-Hydroxyhexadeca-4,6,8,10,12,14-hexaenoyl-[acp]; 1,3,5,7,9,11,13-Pentadecaheptaene; 3-(2-Chloro-3-hydroxy-4-methoxyphenyl)-3-hydroxypropanoyl-[pcp]; dTDP-madurosamine

Related pathways
- Phenylalanine, tyrosine and tryptophan biosynthesis; Polyketide sugar unit biosynthesis; Pyruvate metabolism
